A KEGG organism pathway
Organism: Klebsiella sp. CTHL.F3a (Prokaryotes > Bacteria > Enterobacteria > Klebsiella)
The steps and any description are KEGG's general ones. This genome's genes are matched to them by orthology.

[Reaction sequence 1]
Step 1: Acetyl-CoA + Oxaloacetate <=> Citrate. Citrate + CoA <=> Acetyl-CoA + H2O + Oxaloacetate (R00351, EC 2.3.3.1). Catalysed by citrate synthase: K7H21_09260, gltA (K7H21_19660).
Step 2: Citrate <=> cis-Aconitate. Citrate <=> cis-Aconitate + H2O (R01325, EC 4.2.1.3). Catalysed by aconitate hydratase 2 / 2-methylisocitrate dehydratase: acnB (K7H21_17635), acnB (K7H21_23320); aconitate hydratase A / 2-methylisocitrate dehydratase: acnA (K7H21_16130).
Step 3: cis-Aconitate <=> Isocitrate. Isocitrate <=> cis-Aconitate + H2O (R01900, EC 4.2.1.3). Catalysed by aconitate hydratase 2 / 2-methylisocitrate dehydratase: acnB; aconitate hydratase A / 2-methylisocitrate dehydratase: acnA.
Step 4: Isocitrate => Glyoxylate. Isocitrate <=> Succinate + Glyoxylate (R00479, EC 4.1.3.1). Catalysed by isocitrate/methylisocitrate lyase: aceA (K7H21_26315).
Step 5: Acetyl-CoA + Glyoxylate <=> (S)-Malate. (S)-Malate + CoA <=> Acetyl-CoA + H2O + Glyoxylate (R00472, EC 2.3.3.9). Catalysed by malate synthase: aceB (K7H21_26320).
Step 6: (S)-Malate <=> Oxaloacetate. (S)-Malate + NAD+ <=> Oxaloacetate + NADH + H+ (R00342, EC 1.1.1.37). Catalysed by malate dehydrogenase: mdh (K7H21_02555).

[Further reactions]
Acetyl-CoA => Acetoacetyl-CoA. 2 Acetyl-CoA <=> CoA + Acetoacetyl-CoA (R00238, EC 2.3.1.9). Catalysed by acetyl-CoA C-acetyltransferase: K7H21_04570, K7H21_04825.
(R)-Methylmalonyl-CoA <=> Succinyl-CoA (R00833, EC 5.4.99.2). Catalysed by methylmalonyl-CoA mutase: scpA (K7H21_04120).
2-Phosphoglycolate => Glycolate. 2-Phosphoglycolate + H2O <=> Glycolate + Orthophosphate (R01334, EC 3.1.3.18). Catalysed by phosphoglycolate phosphatase: gph (K7H21_01910).
Hydrogen peroxide => Oxygen. 2 Hydrogen peroxide <=> Oxygen + 2 H2O (R00009, EC 1.11.1.6). Catalysed by catalase: K7H21_08335, katE (K7H21_16300).
Glyoxylate + L-Glutamate => 2-Oxoglutarate + Glycine. Glycine + 2-Oxoglutarate <=> Glyoxylate + L-Glutamate (R00372, EC 2.6.1.-). Catalysed by 2-aminoadipate transaminase: K7H21_03725.
Glyoxylate => Glycine. L-Alanine + Glyoxylate <=> Pyruvate + Glycine (R00369, EC 2.6.1.-). Catalysed by 2-aminoadipate transaminase: K7H21_03725.
Glycine => L-Serine. 5,10-Methylenetetrahydrofolate + Glycine + H2O <=> Tetrahydrofolate + L-Serine (R00945, EC 2.1.2.1). Catalysed by glycine hydroxymethyltransferase: K7H21_07075.
Hydroxypyruvate => D-Glycerate. D-Glycerate + NAD+ <=> Hydroxypyruvate + NADH + H+ (R01388, EC 1.1.1.81). Catalysed by glyoxylate/hydroxypyruvate/2-ketogluconate reductase: ghrB (K7H21_01030); glyoxylate/hydroxypyruvate reductase: K7H21_06370, ghrA (K7H21_17125).
Hydroxypyruvate => D-Glycerate. D-Glycerate + NADP+ <=> Hydroxypyruvate + NADPH + H+ (R01392, EC 1.1.1.79, 1.1.1.81). Catalysed by glyoxylate/hydroxypyruvate/2-ketogluconate reductase: ghrB; glyoxylate/hydroxypyruvate reductase: K7H21_06370, ghrA.
Glycine => Ammonia. Glycine + Tetrahydrofolate + NAD+ <=> 5,10-Methylenetetrahydrofolate + Ammonia + CO2 + NADH + H+ (R01221, EC 1.4.1.27). Catalysed by glycine cleavage system P protein (glycine dehydrogenase): gcvP (K7H21_04185); dihydrolipoyl dehydrogenase: lpdA (K7H21_14185), lpdA (K7H21_23340); glycine cleavage system T protein (aminomethyltransferase): gcvT (K7H21_04175); glycine cleavage system H protein: gcvH (K7H21_04180).
L-Glutamate => L-threo-3-Methylaspartate. L-threo-3-Methylaspartate <=> L-Glutamate (R00262, EC 5.4.99.1). Catalysed by methylaspartate mutase sigma subunit: K7H21_19520; methylaspartate mutase epsilon subunit: K7H21_19530.
L-threo-3-Methylaspartate => Mesaconate. L-threo-3-Methylaspartate <=> Mesaconate + Ammonia (R03696, EC 4.3.1.2). Catalysed by methylaspartate ammonia-lyase: K7H21_19535.
Glyoxylate => 2-Hydroxy-3-oxopropanoate. 2 Glyoxylate <=> 2-Hydroxy-3-oxopropanoate + CO2 (R00013, EC 4.1.1.47). Catalysed by tartronate-semialdehyde synthase: gcl (K7H21_21310).
Formate <=> CO2. Formate + NAD+ <=> H+ + CO2 + NADH (R00519, EC 1.17.1.9). Catalysed by formate dehydrogenase major subunit: fdnG (K7H21_27585); formate dehydrogenase iron-sulfur subunit: fdxH (K7H21_09250), fdxH (K7H21_27590); formate dehydrogenase subunit gamma: fdoI (K7H21_09255), fdoI (K7H21_27595).
Glycolaldehyde <=> Glycolate. Glycolaldehyde + NAD+ + H2O <=> Glycolate + NADH + H+ (R01333, EC 1.2.1.21). Catalysed by lactaldehyde dehydrogenase / glycolaldehyde dehydrogenase: aldA (K7H21_13275).
Glycolate <=> Glyoxylate. Glycolate + NADP+ <=> Glyoxylate + NADPH + H+ (R00465, EC 1.1.1.79). Catalysed by glyoxylate/hydroxypyruvate/2-ketogluconate reductase: ghrB; glyoxylate/hydroxypyruvate reductase: K7H21_06370, ghrA.
L-Glutamate => L-Glutamine. ATP + L-Glutamate + Ammonia <=> ADP + Orthophosphate + L-Glutamine (R00253, EC 6.3.1.2). Catalysed by glutamine synthetase: glnA (K7H21_27685).
Hydroxypyruvate <=> 2-Hydroxy-3-oxopropanoate (R01394, EC 5.3.1.22). Catalysed by hydroxypyruvate isomerase: hyi (K7H21_21305).
D-Glycerate <=> 2-Hydroxy-3-oxopropanoate. D-Glycerate + NAD+ <=> 2-Hydroxy-3-oxopropanoate + NADH + H+ (R01745, EC 1.1.1.60). Catalysed by 2-hydroxy-3-oxopropionate reductase: garR (K7H21_03150), glxR (K7H21_21300).
D-Glycerate <=> 2-Hydroxy-3-oxopropanoate. D-Glycerate + NADP+ <=> 2-Hydroxy-3-oxopropanoate + NADPH + H+ (R01747, EC 1.1.1.60). Catalysed by 2-hydroxy-3-oxopropionate reductase: garR, glxR.
D-Glycerate => 2-Phospho-D-glycerate. D-Glycerate + ATP <=> 2-Phospho-D-glycerate + ADP (R08572, EC 2.7.1.165). Catalysed by glycerate 2-kinase: garK (K7H21_03155), K7H21_04550, K7H21_05440, glxK (K7H21_21275).
Acetate => Acetyl-CoA. ATP + Acetate + CoA <=> AMP + Diphosphate + Acetyl-CoA (R00235, EC 6.2.1.1). Catalysed by acetyl-CoA synthetase: acs (K7H21_25905).
(R,R)-Tartaric acid <=> Oxaloacetate. (R,R)-Tartaric acid <=> Oxaloacetate + H2O (R00339, EC 4.2.1.32). Catalysed by L(+)-tartrate dehydratase alpha subunit: ttdA (K7H21_02575); L(+)-tartrate dehydratase beta subunit: ttdB (K7H21_02580).
4-Hydroxy-2-oxoglutarate <=> Pyruvate + Glyoxylate (R00470, EC 4.1.3.42). Catalysed by 2-dehydro-3-deoxyphosphogluconate aldolase / (4S)-4-hydroxy-2-oxoglutarate aldolase: K7H21_10645.
N-Formylderivatives => Formate. 10-Formyltetrahydrofolate + H2O <=> Formate + Tetrahydrofolate (R00944, EC 3.5.1.10). Catalysed by formyltetrahydrofolate deformylase: purU (K7H21_11420).
Ethylene glycol <=> Glycolaldehyde. Ethylene glycol + NAD+ <=> Glycolaldehyde + NADH + H+ (R01781, EC 1.1.1.77). Catalysed by lactaldehyde reductase: fucO (K7H21_05790).
meso-Tartaric acid <=> 2-Hydroxy-3-oxosuccinate. meso-Tartaric acid + NAD+ <=> 2-Hydroxy-3-oxosuccinate + NADH + H+ (R02545, EC 1.1.1.93). Catalysed by tartrate dehydrogenase/decarboxylase / D-malate dehydrogenase: K7H21_17335.
(R,R)-Tartaric acid <=> 2-Hydroxy-3-oxosuccinate. (R,R)-Tartaric acid + NAD+ <=> 2-Hydroxy-3-oxosuccinate + NADH + H+ (R06180, EC 1.1.1.93). Catalysed by tartrate dehydrogenase/decarboxylase / D-malate dehydrogenase: K7H21_17335.

The pathway described above: Glyoxylate and dicarboxylate metabolism - Klebsiella sp. CTHL.F3a
KEGG pathway klc00630
Class: Metabolism > Carbohydrate metabolism

[Modules complete in this genome]
Glyoxylate cycle (M00012)
Glycine cleavage system (M00621)
